# LGALS3
Organism: Canis lupus familiaris
Protein name: Galectin-3

Ligands in cell-cell communication lists:
- CSPG4: listed by ConnectomeDB2025; inferred from the human pair; PMID 15181153